# Peroxisome - Brevundimonas vancanneytii
KEGG pathway bvy04146
Organism: Brevundimonas vancanneytii (Prokaryotes > Bacteria > Alphaproteobacteria > Brevundimonas)
Genes are placed on KEGG's reference pathway by orthology. The organism may not use every step.
Class: Cellular Processes > Transport and catabolism

Genes
  frc_1 (NCTC9239_00482): Formyl-coenzyme A transferase [K01796; EC 5.1.99.4]
  nudC (NCTC9239_00209): NADH pyrophosphatase [K03426; EC 3.6.1.22]
  NCTC9239_00475: isocitrate dehydrogenase [K00031; EC 1.1.1.42]
  yngG (NCTC9239_02835): Hydroxymethylglutaryl-CoA lyase yngG [K01640; EC 4.1.3.4]
  katA (NCTC9239_03014): Catalase [K03781; EC 1.11.1.6]
  sodC (NCTC9239_01055): Superoxide dismutase [Cu-Zn] precursor [K04565; EC 1.15.1.1]
  sodA (NCTC9239_02459): Superoxide dismutase [Mn] [K04564; EC 1.15.1.1]
